UDP-D-apiose biosynthesis

Organism: Prunus persica
Source: Plant Reactome R-PPE-5654894; GO: UDP-D-apiose biosynthetic process (GO:0033352)

Inferred computationally, by protein orthology, from the curated rice pathway; names of forms and residue numbers follow that pathway's proteins.

Parent pathway: Carbohydrate metabolism

Steps:

Step 1: UDP-?-D-glucuronate [cytosol]->UDP-alpha-D-apiose [cytosol]
UDP-?-D-glucuronate + H+ → UDP-alpha-D-apiose + CO2
Compartment: cytosol
Catalyst: LOC18773520, catalytic activity
Where:
  UDP-?-D-glucuronate = UDP-alpha-D-glucuronate(3-)

Members (1): LOC18773520